A KEGG organism pathway
Organism: Flavobacterium nackdongense (Prokaryotes > Bacteria > Bacteroidota > Flavobacterium)
Genes are placed on KEGG's reference pathway by orthology. The organism may not use every step.

## Reaction sequence 1
(1) UMP <=> UDP. ATP + UMP <=> ADP + UDP (R00158, EC 2.7.4.22). Catalysed by uridylate kinase: E1750_12340.
(2) UDP <=> UTP. ATP + UDP <=> ADP + UTP (R00156, EC 2.7.4.6). Catalysed by nucleoside-diphosphate kinase: E1750_05740.
(3) UTP => CTP. ATP + UTP + Ammonia <=> ADP + Orthophosphate + CTP (R00571, EC 6.3.4.2). Catalysed by CTP synthase: E1750_15785. Alternatively: ATP + UTP + L-Glutamine + H2O <=> ADP + Orthophosphate + CTP + L-Glutamate (R00573, EC 6.3.4.2). Catalysed by CTP synthase: E1750_15785.
(4) CTP <=> CDP. ATP + CDP <=> ADP + CTP (R00570, EC 2.7.4.6). Catalysed by nucleoside-diphosphate kinase: E1750_05740.

## Reaction sequence 2
(1) ADP => dADP. dADP + Thioredoxin disulfide + H2O <=> Thioredoxin + ADP (R02017, EC 1.17.4.1). Catalysed by ribonucleoside-diphosphate reductase alpha chain: E1750_09045; ribonucleoside-diphosphate reductase beta chain: E1750_09030.
(2) dADP => dATP. ATP + dADP <=> ADP + dATP (R01137, EC 2.7.4.6). Catalysed by nucleoside-diphosphate kinase: E1750_05740.
(3) New starting compound: GDP => dGDP. dGDP + Thioredoxin disulfide + H2O <=> GDP + Thioredoxin (R02019, EC 1.17.4.1). Catalysed by ribonucleoside-diphosphate reductase alpha chain: E1750_09045; ribonucleoside-diphosphate reductase beta chain: E1750_09030.
(4) dGDP => dGTP. ATP + dGDP <=> ADP + dGTP (R01857, EC 2.7.4.6). Catalysed by nucleoside-diphosphate kinase: E1750_05740.
(5) New starting compound: CDP => dCDP. dCDP + Thioredoxin disulfide + H2O <=> Thioredoxin + CDP (R02024, EC 1.17.4.1). Catalysed by ribonucleoside-diphosphate reductase alpha chain: E1750_09045; ribonucleoside-diphosphate reductase beta chain: E1750_09030.
(6) dCDP <=> dCTP. ATP + dCDP <=> ADP + dCTP (R02326, EC 2.7.4.6). Catalysed by nucleoside-diphosphate kinase: E1750_05740.
(7) New starting compound: UDP => dUDP. dUDP + Thioredoxin disulfide + H2O <=> Thioredoxin + UDP (R02018, EC 1.17.4.1). Catalysed by ribonucleoside-diphosphate reductase alpha chain: E1750_09045; ribonucleoside-diphosphate reductase beta chain: E1750_09030.
(8) dUDP <=> dUTP. ATP + dUDP <=> ADP + dUTP (R02331, EC 2.7.4.6). Catalysed by nucleoside-diphosphate kinase: E1750_05740.

## Reaction sequence 3
(1) L-Glutamine => Carbamoyl phosphate. 2 ATP + L-Glutamine + HCO3- + H2O <=> 2 ADP + Orthophosphate + L-Glutamate + Carbamoyl phosphate (R00575, EC 6.3.5.5). Catalysed by carbamoyl-phosphate synthase large subunit: carB (E1750_06850); carbamoyl-phosphate synthase small subunit: carA (E1750_14650).
(2) Carbamoyl phosphate => N-Carbamoyl-L-aspartate. Carbamoyl phosphate + L-Aspartate <=> Orthophosphate + N-Carbamoyl-L-aspartate (R01397, EC 2.1.3.2). Catalysed by aspartate carbamoyltransferase catalytic subunit: E1750_02510.
(3) N-Carbamoyl-L-aspartate <=> (S)-Dihydroorotate. (S)-Dihydroorotate + H2O <=> N-Carbamoyl-L-aspartate (R01993, EC 3.5.2.3). Catalysed by dihydroorotase: E1750_12390, E1750_16125.
(4) (S)-Dihydroorotate <=> Orotate. (S)-Dihydroorotate + Quinone <=> Orotate + Hydroquinone (R01868, EC 1.3.5.2). Catalysed by dihydroorotate dehydrogenase: E1750_05480.
(5) Orotate + 5-Phospho-alpha-D-ribose 1-diphosphate <=> Orotidine 5'-phosphate. Orotidine 5'-phosphate + Diphosphate <=> Orotate + 5-Phospho-alpha-D-ribose 1-diphosphate (R01870, EC 2.4.2.10). Catalysed by orotate phosphoribosyltransferase: E1750_15535.
(6) Orotidine 5'-phosphate => UMP. Orotidine 5'-phosphate <=> UMP + CO2 (R00965, EC 4.1.1.23). Catalysed by orotidine-5'-phosphate decarboxylase: pyrF (E1750_15305).

## Reaction sequence 4 (genes listed for only part of it)
(1) UDP => dUDP. Reaction R02018 (E1750_09045, E1750_09030), as in step 7 of reaction sequence 2.
(2) dUDP <=> dUTP. Reaction R02331 (E1750_05740), as in step 8 of reaction sequence 2.
(3) dUTP => dUMP. dUTP + H2O <=> dUMP + Diphosphate (R02100, EC 3.6.1.23). Catalysed by dUTP diphosphatase: E1750_11145.
(4) dUMP => dTMP. dUMP + 5,10-Methylenetetrahydrofolate <=> Dihydrofolate + dTMP (R02101, EC 2.1.1.45). Catalysed by thymidylate synthase: E1750_08670.
(5) dTMP => dTDP. Reaction R02094. No gene is listed for this step.
(6) dTDP <=> dTTP. ATP + dTDP <=> ADP + dTTP (R02093, EC 2.7.4.6). Catalysed by nucleoside-diphosphate kinase: E1750_05740.

## Further reactions
- Uracil => UMP. UMP + Diphosphate <=> Uracil + 5-Phospho-alpha-D-ribose 1-diphosphate (R00966, EC 2.4.2.9). Catalysed by uracil phosphoribosyltransferase: E1750_10990; pyrimidine operon attenuation protein / uracil phosphoribosyltransferase: pyrR (E1750_02515), E1750_06530.
- UMP => Uridine. UMP + H2O <=> Uridine + Orthophosphate (R00963, EC 3.1.3.5). Catalysed by 5'-nucleotidase: E1750_03790; 5'/3'-nucleotidase: surE (E1750_08840).
- Uridine => UMP. ATP + Uridine <=> ADP + UMP (R00964, EC 2.7.1.48). Catalysed by uridine kinase: E1750_14140.
- Uridine => UMP. UTP + Uridine <=> UDP + UMP (R00967). Catalysed by uridine kinase: E1750_14140.
- Uridine => UMP. GTP + Uridine <=> GDP + UMP (R00968, EC 2.7.1.48). Catalysed by uridine kinase: E1750_14140.
- Uridine => UMP. ITP + Uridine <=> IDP + UMP (R00970). Catalysed by uridine kinase: E1750_14140.
- Uridine <=> Uracil. Uridine + Orthophosphate <=> Uracil + alpha-D-Ribose 1-phosphate (R01876, EC 2.4.2.3). Catalysed by uridine phosphorylase: E1750_00670.
- Uridine => UMP. dGTP + Uridine <=> dGDP + UMP (R01880). Catalysed by uridine kinase: E1750_14140.
- Uridine => UMP. dTTP + Uridine <=> dTDP + UMP (R02097). Catalysed by uridine kinase: E1750_14140.
- Uridine => UMP. dCTP + Uridine <=> dCDP + UMP (R02327). Catalysed by uridine kinase: E1750_14140.
- Uridine => UMP. dUTP + Uridine <=> dUDP + UMP (R02332). Catalysed by uridine kinase: E1750_14140.
- dUMP => Deoxyuridine. dUMP + H2O <=> Deoxyuridine + Orthophosphate (R02102, EC 3.1.3.5). Catalysed by 5'-nucleotidase: E1750_03790; 5'/3'-nucleotidase: surE.
- Deoxyuridine => dUMP. ATP + Deoxyuridine <=> ADP + dUMP (R02099, EC 2.7.1.21). Catalysed by thymidine kinase: E1750_11980.
- Deoxyuridine <=> Uracil. Deoxyuridine + Orthophosphate <=> Uracil + 2-Deoxy-D-ribose 1-phosphate (R02484, EC 2.4.2.3). Catalysed by uridine phosphorylase: E1750_00670.
- dTMP => Thymidine. dTMP + H2O <=> Thymidine + Orthophosphate (R01569, EC 3.1.3.5). Catalysed by 5'-nucleotidase: E1750_03790; 5'/3'-nucleotidase: surE.
- Thymidine => dTMP. ATP + Thymidine <=> ADP + dTMP (R01567, EC 2.7.1.21). Catalysed by thymidine kinase: E1750_11980.
- dTTP => dTMP. dTTP + H2O <=> dTMP + Diphosphate (R11323, EC 3.6.1.-). Catalysed by nucleoside triphosphate pyrophosphatase: maf (E1750_04130).
- UTP => UMP. UTP + H2O <=> UMP + Diphosphate (R00662, EC 3.6.1.-). Catalysed by nucleoside triphosphate pyrophosphatase: maf.
- UTP => dUTP. UTP + Formate <=> dUTP + CO2 + H2O (R11635, EC 1.1.98.6). Catalysed by ribonucleoside-triphosphate reductase (formate): E1750_07195.
- CTP => CMP. CTP + H2O <=> CMP + Diphosphate (R00515, EC 3.6.1.-). Catalysed by nucleoside triphosphate pyrophosphatase: maf.
- Cytidine => CMP. ATP + Cytidine <=> ADP + CMP (R00513, EC 2.7.1.48). Catalysed by uridine kinase: E1750_14140.
- CMP => Cytidine. CMP + H2O <=> Cytidine + Orthophosphate (R00511, EC 3.1.3.5). Catalysed by 5'-nucleotidase: E1750_03790; 5'/3'-nucleotidase: surE.
- Cytidine => CMP. UTP + Cytidine <=> UDP + CMP (R00516). Catalysed by uridine kinase: E1750_14140.
- CMP <=> CDP. ATP + CMP <=> ADP + CDP (R00512, EC 2.7.4.25). Catalysed by CMP/dCMP kinase: E1750_00240.
- dCMP => dUMP. dCMP + H2O <=> dUMP + Ammonia (R01663, EC 3.5.4.12). Catalysed by dCMP deaminase: E1750_09000.
- dCMP => Deoxycytidine. dCMP + H2O <=> Deoxycytidine + Orthophosphate (R01664, EC 3.1.3.5). Catalysed by 5'-nucleotidase: E1750_03790; 5'/3'-nucleotidase: surE.
- Deoxycytidine => dCMP. ATP + Deoxycytidine <=> ADP + dCMP (R01666, EC 2.7.1.74). Catalysed by deoxyadenosine/deoxycytidine kinase: E1750_12960.
- dCMP <=> dCDP. ATP + dCMP <=> ADP + dCDP (R01665, EC 2.7.4.25). Catalysed by CMP/dCMP kinase: E1750_00240.
- 2'-Deoxy-5-hydroxymethylcytidine-5'-diphosphate => 2'-Deoxy-5-hydroxymethylcytidine-5'-triphosphate. 2'-Deoxy-5-hydroxymethylcytidine-5'-diphosphate + ATP <=> 2'-Deoxy-5-hydroxymethylcytidine-5'-triphosphate + ADP (R00139, EC 2.7.4.6). Catalysed by nucleoside-diphosphate kinase: E1750_05740.
- Deoxycytidine => Deoxyuridine. Deoxycytidine + H2O <=> Deoxyuridine + Ammonia (R02485, EC 3.5.4.5). Catalysed by cytidine deaminase: E1750_07555.
- Cytidine => CMP. GTP + Cytidine <=> GDP + CMP (R00517, EC 2.7.1.48). Catalysed by uridine kinase: E1750_14140.
- Cytidine => CMP. dATP + Cytidine <=> dADP + CMP (R01548). Catalysed by uridine kinase: E1750_14140.
- Cytidine => Uridine. Cytidine + H2O <=> Uridine + Ammonia (R01878, EC 3.5.4.5). Catalysed by cytidine deaminase: E1750_07555.
- Cytidine => CMP. dGTP + Cytidine <=> dGDP + CMP (R02091). Catalysed by uridine kinase: E1750_14140.
- Cytidine => CMP. dCTP + Cytidine <=> dCDP + CMP (R02371). Catalysed by uridine kinase: E1750_14140.
- Cytidine => CMP. dUTP + Cytidine <=> dUDP + CMP (R02372). Catalysed by uridine kinase: E1750_14140.
- CTP => dCTP. CTP + Formate <=> dCTP + CO2 + H2O (R11636, EC 1.1.98.6). Catalysed by ribonucleoside-triphosphate reductase (formate): E1750_07195.
- 3'-UMP => Uridine. 3'-UMP + H2O <=> Uridine + Orthophosphate (R01877, EC 3.1.3.6). Catalysed by 5'/3'-nucleotidase: surE.
- 3'-CMP => Cytidine. 3'-CMP + H2O <=> Cytidine + Orthophosphate (R02370, EC 3.1.3.6). Catalysed by 5'/3'-nucleotidase: surE.

Name of this pathway: Pyrimidine metabolism - Flavobacterium nackdongense
KEGG pathway fnk00240
Class: Metabolism > Nucleotide metabolism

## Modules complete in this genome
- Pyrimidine ribonucleotide biosynthesis, UMP => UDP/UTP,CDP/CTP (M00052)
- Deoxyribonucleotide biosynthesis, ADP/GDP/CDP/UDP => dATP/dGTP/dCTP/dUTP (M00053)
